Organism: Pseudovibrio exalbescens. Proteins placed by automatic annotation (unreviewed entries).

Sub-pathway: IMP from 5-formamido-1-(5-phospho-D-ribosyl)imidazole-4-carboxamide
Step 1 of 1: IMP cyclohydrolase (EC 3.5.4.10); phosphoribosylaminoimidazolecarboxamide formyltransferase (EC 2.1.2.3). Genes: purH (A3843_09815, A0A1U7JIX8)
  IMP + H2O = 5-formamido-1-(5-phospho-D-ribosyl)imidazole-4-carboxamide [RHEA:18445]
  (6R)-10-formyltetrahydrofolate + 5-amino-1-(5-phospho-beta-D-ribosyl)imidazole-4-carboxamide = 5-formamido-1-(5-phospho-D-ribosyl)imidazole-4-carboxamide + (6S)-5,6,7,8-tetrahydrofolate [RHEA:22192]

Sub-pathway: N(1)-(5-phospho-D-ribosyl)glycinamide from 5-phospho-alpha-D-ribose 1-diphosphate
Step 1 of 2: amidophosphoribosyltransferase (EC 2.4.2.14). Genes: purF (A3843_14780, A0A1U7JE23)
  5-phospho-beta-D-ribosylamine + L-glutamate + diphosphate = 5-phospho-alpha-D-ribose 1-diphosphate + L-glutamine + H2O [RHEA:14905]
Step 2 of 2: phosphoribosylamine--glycine ligase (EC 6.3.4.13). Genes: purD (A3843_17545, A0A1U7JCN9)
  5-phospho-beta-D-ribosylamine + glycine + ATP = N(1)-(5-phospho-beta-D-ribosyl)glycinamide + ADP + phosphate + H(+) [RHEA:17453]

Sub-pathway: N(2)-formyl-N(1)-(5-phospho-D-ribosyl)glycinamide from N(1)-(5-phospho-D-ribosyl)glycinamide (10-formyl THF route)
Step 1 of 1: phosphoribosylglycinamide formyltransferase 1 (EC 2.1.2.2). Genes: purN (A3843_14600, A0A1U7JDZ2)
  N(1)-(5-phospho-beta-D-ribosyl)glycinamide + (6R)-10-formyltetrahydrofolate = N(2)-formyl-N(1)-(5-phospho-beta-D-ribosyl)glycinamide + (6S)-5,6,7,8-tetrahydrofolate + H(+) [RHEA:15053]

Sub-pathway: 5-amino-1-(5-phospho-D-ribosyl)imidazole from N(2)-formyl-N(1)-(5-phospho-D-ribosyl)glycinamide
Step 1 of 2: phosphoribosylformylglycinamidine synthase (EC 6.3.5.3). Genes: purS (A3843_02675, A0A1U7JKK1), purL (A3843_02700, A0A1U7JKQ1)
  N(2)-formyl-N(1)-(5-phospho-beta-D-ribosyl)glycinamide + L-glutamine + ATP + H2O = 2-formamido-N(1)-(5-O-phospho-beta-D-ribosyl)acetamidine + L-glutamate + ADP + phosphate + H(+) [RHEA:17129]
Step 1 of 2: phosphoribosylformylglycinamidine synthase (EC 6.3.5.3); glutaminase (EC 3.5.1.2). Genes: purQ (A3843_02680, A0A1U7JKP4)
  N(2)-formyl-N(1)-(5-phospho-beta-D-ribosyl)glycinamide + L-glutamine + ATP + H2O = 2-formamido-N(1)-(5-O-phospho-beta-D-ribosyl)acetamidine + L-glutamate + ADP + phosphate + H(+) [RHEA:17129]
  L-glutamine + H2O = L-glutamate + NH4(+) [RHEA:15889]
Step 2 of 2: phosphoribosylformylglycinamidine cyclo-ligase (EC 6.3.3.1). Genes: purM (A3843_14595, A0A1U7JE46)
  2-formamido-N(1)-(5-O-phospho-beta-D-ribosyl)acetamidine + ATP = 5-amino-1-(5-phospho-beta-D-ribosyl)imidazole + ADP + phosphate + H(+) [RHEA:23032]

Sub-pathway: 5-amino-1-(5-phospho-D-ribosyl)imidazole-4-carboxylate from 5-amino-1-(5-phospho-D-ribosyl)imidazole (N5-CAIR route)
Step 1 of 2: 5-(carboxyamino)imidazole ribonucleotide synthase (EC 6.3.4.18). Genes: purK (A3843_10685, A0A1U7JH32)
  5-amino-1-(5-phospho-beta-D-ribosyl)imidazole + hydrogencarbonate + ATP = 5-carboxyamino-1-(5-phospho-D-ribosyl)imidazole + ADP + phosphate + 2 H(+) [RHEA:19317]
Step 2 of 2: 5-(carboxyamino)imidazole ribonucleotide mutase (EC 5.4.99.18). Genes: purE (A3843_10690, A0A1U7JH17)
  5-carboxyamino-1-(5-phospho-D-ribosyl)imidazole + H(+) = 5-amino-1-(5-phospho-D-ribosyl)imidazole-4-carboxylate [RHEA:13193]

Sub-pathway: 5-amino-1-(5-phospho-D-ribosyl)imidazole-4-carboxamide from 5-amino-1-(5-phospho-D-ribosyl)imidazole-4-carboxylate
Step 1 of 2: phosphoribosylaminoimidazolesuccinocarboxamide synthase (EC 6.3.2.6). Genes: purC (A3843_02670, A0A1U7JKN9)
  5-amino-1-(5-phospho-D-ribosyl)imidazole-4-carboxylate + L-aspartate + ATP = (2S)-2-[5-amino-1-(5-phospho-beta-D-ribosyl)imidazole-4-carboxamido]succinate + ADP + phosphate + 2 H(+) [RHEA:22628]
Step 2 of 2: adenylosuccinate lyase (EC 4.3.2.2). Genes: A3843_10635 (A0A1U7JH10)
  N(6)-(1,2-dicarboxyethyl)-AMP = fumarate + AMP [RHEA:16853]
  (2S)-2-[5-amino-1-(5-phospho-beta-D-ribosyl)imidazole-4-carboxamido]succinate = 5-amino-1-(5-phospho-beta-D-ribosyl)imidazole-4-carboxamide + fumarate [RHEA:23920]

Sub-pathway: formate from 10-formyl-5,6,7,8-tetrahydrofolate
Step 1 of 1: formyltetrahydrofolate deformylase (EC 3.5.1.10). Genes: purU (A3843_05520, A0A1U7JJX6)
  (6R)-10-formyltetrahydrofolate + H2O = (6S)-5,6,7,8-tetrahydrofolate + formate + H(+) [RHEA:19833]

Pathway: IMP biosynthesis via de novo pathway (purine metabolism) in Pseudovibrio exalbescens.
